Organism: Halomonas icarae. Proteins placed by automatic annotation (unreviewed entries).

Sub-pathway: acetoacetate and fumarate from L-phenylalanine
Step 4 of 6: homogentisate 1,2-dioxygenase (EC 1.13.11.5). Genes: hmgA (GRB80_15505, A0A7X4W1H9)
  homogentisate + O2 = 4-maleylacetoacetate + H(+) [RHEA:15449]

Pathway: L-phenylalanine degradation (amino-acid degradation) in Halomonas icarae.
